Pyruvate fermentation in Shewanella violacea DSS12

Class: Fermentation. Proteins placed by automatic annotation (unreviewed entries).

Sub-pathway: formate from pyruvate
Step 1 of 1: formate C-acetyltransferase (EC 2.3.1.54). Genes: pflB (SVI_1625, D4ZIU7)
  formate + acetyl-CoA = pyruvate + CoA [RHEA:11844]
